Organism: Rasiella rasia RR4-40, genome GCF_011044175.1 (Bacteroidota); 2 of 2 orthologous groups of one pathway present.

- AdhE, Succinate-semialdehyde dehydrogenase (COG1012; EC 1.2.1.16): G5B37_RS00435 (WP_164678083.1, 507 aa), G5B37_RS02395 (WP_164678457.1, 452 aa), G5B37_RS10705 (WP_164680026.1, 517 aa), G5B37_RS12040 (WP_164680276.1, 846 aa), G5B37_RS12925 (WP_164680442.1, 541 aa), G5B37_RS13145 (WP_164680484.1, 487 aa), G5B37_RS14875 (WP_164680800.1, 453 aa)
  (1) succinate semialdehyde + NADP(+) + H2O = succinate + NADPH + 2 H(+). (2) succinate semialdehyde + NAD(+) + H2O = succinate + NADH + 2 H(+)
- PutA, Proline dehydrogenase (COG0506; EC 1.5.5.2): G5B37_RS01785 (WP_164678343.1, 390 aa)
  L-proline + a quinone = (S)-1-pyrroline-5-carboxylate + a quinol + H(+)

Pathway or system: Proline degradation.
